Glycogen biosynthesis in Lachnobacterium bovis DSM 14045

Class: Glycan biosynthesis. Proteins placed by automatic annotation (unreviewed entries).

Member: glucose-1-phosphate adenylyltransferase (EC 2.7.7.27). Genes: glgC (SAMN02910414_01207, A0A1H3IMW4)
  alpha-D-glucose 1-phosphate + ATP + H(+) = ADP-alpha-D-glucose + diphosphate [RHEA:12120]
Member: starch synthase (EC 2.4.1.21). Genes: glgA (SAMN02910414_00095, A0A1H3F350), glgA (SAMN02910414_00197, A0A1H3FB17)
  [(1->4)-alpha-D-glucosyl](n) + ADP-alpha-D-glucose = [(1->4)-alpha-D-glucosyl](n+1) + ADP + H(+) [RHEA:18189]
Other members. Genes: glgB (SAMN02910414_02195, A0A1H3M2V4)
